Organism: Brachypodium distachyon
Source: MapMan bin assignment (PLAZA 5.0)

Genes assigned to this bin (2):
- Bradi1g13863
- LOC100845126 (probable mediator of RNA polymerase II transcription subunit 19b)

MapMan bin: RNA biosynthesis > RNA polymerase II-dependent transcription > transcription co-activation > MEDIATOR complex > head module > component MED19
Identifier: 15.3.4.4.1.6
Parent bin: RNA biosynthesis > RNA polymerase II-dependent transcription > transcription co-activation > MEDIATOR complex > head module
